Organism: Streptomyces regalis. Proteins placed by automatic annotation (unreviewed entries).

Other members. Genes: ADL12_05640 (A0A0X3VH55)

Pathway: hopanoid biosynthesis (secondary metabolite biosynthesis) in Streptomyces regalis.
